Pathways in cancer - Oryx dammah (scimitar-horned oryx) (part 1 of 2)
KEGG pathway oda05200
Organism: Oryx dammah (scimitar-horned oryx) (Eukaryotes > Animals > Mammals > Artiodactyla)
Projected from a reference pathway through KEGG orthologs, so not all of it need apply to this organism.
Class: Human Diseases > Cancer: overview

[Interactions and regulation (reference wiring, genes placed by orthology)]
  Testosterone activates AR.
  Dihydrotestosterone activates AR.
  The complex of AR + HSP90AB1/HSP90AA1/HSP90B1 activates AR.
  Progesterone/Flutamide/Estradiol-17beta activates AR.
  Cholesterol binds SHH.
  SHH inhibits PTCH1.
  PTCH1 inhibits SMO.
  SMO activates SUFU.
  SUFU has lost its interaction with GLI1/GLI2/GLI3.
  GLI1/GLI2/GLI3 induces expression of BMP2/BMP4, GLI1, WNT2B group (WNT2B, WNT2, WNT3A, WNT3, WNT4, WNT5B, WNT5A, WNT6, WNT7B, WNT7A, WNT8A, WNT8B, WNT9A, WNT9B, WNT10A, WNT11, WNT16, 120858193 [WNT1], 120861282 [WNT1], 120858215 [WNT10], 120861284 [WNT10]), HHIP and PTCH1/PTCH2.
  JAG1/JAG2 activates NOTCH1 group (NOTCH1, NOTCH2, NOTCH3, NOTCH4).
  NOTCH1 group induces expression of ERBB2, HES1/HES5, HEYL/HEY2/HEY1 and FLT4.
  DLL4/DLL1/DLL3 activates NOTCH1 group.
  Fumarate inhibits EGLN1/EGLN2/EGLN3.
  EGLN1/EGLN2/EGLN3 has lost its interaction with HIF1A/EPAS1.
  HIF1A/EPAS1 induces expression of SLC2A1, VEGFA group (VEGFA, VEGFB, PGF, VEGFD, 120860535 [VEGFC_D], 120865839 [VEGFC_D]), PDGFB, TGFB1/TGFB2/TGFB3 and TGFA.
  HIF1A/EPAS1 binds ARNT/ARNT2 and EP300/CREBBP.
  The complex of ELOB + ELOC group (ELOC, 120857623 [ELOC], 120861734 [ELOC], 120864339 [ELOC]) + VHL + CUL2 + RBX1 has lost its interaction with HIF1A/EPAS1.
  Acrolein inhibits KEAP1.
  KEAP1 inhibits NFE2L2.
  NFE2L2 induces expression of HMOX1, NQO1, MGST3 group (MGST3, MGST1, GSTA4, MGST2, GSTO2, GSTP1, 120852790 [GST], 120856724 [GST], 120856725 [GST], 120856726 [GST], 120859402 [GST], 120859403 [GST], 120859986 [GST], 120859988 [GST], 120870011 [GST], 120870013 [GST], 120871293 [GST], 120871295 [GST], 120871296 [GST], 120873606 [GST], 120873607 [GST], 120874785 [GSTP]) and TXNRD1/TXNRD3/TXNRD2.
  4-Hydroxynonenal inhibits KEAP1.
  Superoxide inhibits KEAP1.
  Hydrogen peroxide inhibits KEAP1.
  Hydroperoxyl radical inhibits KEAP1.
  Hydroxyl radical inhibits KEAP1.
  FASLG activates FAS.
  FAS activates FADD.
  FADD activates CASP8.
  CASP8 activates BID.
  BID acts indirectly on 120853102 [CYC] group (120853102 [CYC], 120868878 [CYC], 120869738 [CYC], 120879858 [CYC], 120881956 [CYC]).
  120853102 [CYC] group activates CASP9.
  120853102 [CYC] group binds APAF1.
  CASP9 activates CASP3/CASP7.
  TGFB1/TGFB2/TGFB3 activates the complex of TGFBR1 + TGFBR2.
  The complex of TGFBR1 + TGFBR2 has lost its interaction with SMAD2/120852520 [SMAD3]/120860896 [SMAD3].
  SMAD2/120852520 [SMAD3]/120860896 [SMAD3] binds SMAD4.
  CASP3 activates DCC.
  DCC has lost its interaction with the complex of CASP9 + APPL1.
  The complex of CASP9 + APPL1 has lost its interaction with CASP3.
  KIF7 binds SUFU.
  Nitric oxide inhibits KEAP1.
  BCL2L1/120851845 [BCL2L1]/120878500 [BCL2L1] inhibits BAX and BAK1.
  BAK1 activates 120853102 [CYC] group.
  BAX activates 120853102 [CYC] group.
  PMAIP1/120856907 [PMAIP1] inhibits BCL2.
  BCL2 inhibits BAX.
  BAD inhibits BCL2.
  BBC3 inhibits BCL2.
  BCL2L11 inhibits BCL2.
  MECOM activates the complex of CTBP1/CTBP2 + HDAC1/HDAC2/120871857 [HDAC1_2].
  WNT2B group activates the complex of FZD7 group (FZD7, FZD1, FZD2, FZD3, FZD4, FZD5, FZD6, FZD10, FZD9, 120860124 [FZD5_8]) + LRP6/LRP5.
  The complex of FZD7 group + LRP6/LRP5 activates DVL2/DVL3/DVL1.
  DVL2/DVL3/DVL1 inhibits GSK3B.
  GSK3B has lost its interaction with CTNNB1.
  CTNNB1 activates TCF7 group (TCF7, TCF7L1, TCF7L2, LEF1).
  TCF7 group induces expression of BIRC5, MYC and CCND1.
  F2 activates F2RL3 group (F2RL3, LPAR1, LPAR2, LPAR3, LPAR4, LPAR5, LPAR6, AGTR1, 120852599 [F2R], 120860948 [F2R]) and CXCR4.
  AGT activates F2RL3 group and CXCR4.
  FRAT1/FRAT2 binds DVL2/DVL3/DVL1.
  RUNX1/MECOM activates the complex of CTBP1/CTBP2 + HDAC1/HDAC2/120871857 [HDAC1_2].
  Prostaglandin E2 activates PTGER1 group (PTGER1, PTGER2, PTGER3, PTGER4).
  CXCL12 activates CXCR4.
  1-Acyl-sn-glycerol 3-phosphate activates F2RL3 group and CXCR4.
  120862141 [CDKN2A] has lost its interaction with MDM2.
  MDM2 inhibits TP53.
  TP53 has lost its interaction with CDKN1A, GADD45A/GADD45B/GADD45G, BAK1, BAX and DDB2.
  CDKN1A inhibits the complex of CCND1/CCND2/CCND3 + CDK4/CDK6.
  The complex of CCND1/CCND2/CCND3 + CDK4/CDK6 phosphorylates RB1.
  RB1 dissociates from E2F1/E2F2/E2F3.
  COL4A4 group (COL4A4, COL4A3, COL4A6, COL4A1, COL4A2, LAMA2, LAMA1, LAMA4, LAMB1, LAMB2, LAMB3, LAMB4, LAMC1, LAMC2, LAMC3, FN1, 120881379 [COL4A], 120868462 [LAMB2]) activates the complex of ITGB1 + ITGA2 group (ITGA2, ITGA2B, ITGA3, ITGA6, ITGAV).
  The complex of ITGB1 + ITGA2 group activates PTK2.
  PTK2 activates PIK3CB group (PIK3CB, PIK3CA, PIK3CD, PIK3R2, PIK3R1, 120856226 [PIK3R1_2_3]).
  PIK3CB group activates Phosphatidylinositol-3,4,5-trisphosphate.
  Phosphatidylinositol-3,4,5-trisphosphate activates AKT2/AKT1/AKT3.
  AKT2/AKT1/AKT3 inhibits GSK3B, CASP9, BAD, FOXO1, CDKN1B and CDKN1A by phosphorylation.
  AKT2/AKT1/AKT3 activates CHUK/IKBKB/IKBKG, MTOR and MDM2 by phosphorylation.
  CHUK/IKBKB/IKBKG phosphorylates NFKBIA.
  NFKBIA dissociates from NFKB1/NFKB2/RELA.
  NFKB1/NFKB2/RELA induces expression of PTGS2, NOS2, BCL2, BIRC2 group (BIRC2, BIRC3, XIAP, BIRC7), BCL2L1/120851845 [BCL2L1]/120878500 [BCL2L1], TRAF1 group (TRAF1, TRAF2, TRAF3, TRAF5, TRAF6) and CCND1.
  MTOR activates RPS6KB1/RPS6KB2 by phosphorylation.
  BAD inhibits BCL2L1/120851845 [BCL2L1]/120878500 [BCL2L1].
  F2 activates BDKRB1 group (BDKRB1, BDKRB2, EDNRA, EDNRB).
  BDKRB1 group activates GNAQ/GNA11.
  GNAQ/GNA11 activates PLCB2 group (PLCB2, PLCB4, PLCB1, PLCB3).
  PLCB2 group activates D-myo-Inositol 1,4,5-trisphosphate, Diacylglycerol and Calcium cation.
  Calcium cation activates RASGRP1 group (RASGRP1, RASGRP2, RASGRP3, RASGRP4).
  RASGRP1 group activates KRAS/HRAS/NRAS.
  KRAS/HRAS/NRAS activates ARAF/BRAF/RAF1, PIK3CB group, RASSF1 and RALGDS.
  ARAF/BRAF/RAF1 activates MAP2K1/MAP2K2/120860906 [MAP2K1] by phosphorylation.
  MAP2K1/MAP2K2/120860906 [MAP2K1] activates MAPK1/MAPK3/120882996 [ERK] by phosphorylation.
  MAPK1/MAPK3/120882996 [ERK] activates JUN, FOS, MYC, ETS1 and RPS6KA5/120861697 [RPS6KA5] by phosphorylation.
  MYC induces expression of VEGFA group, CXCL8, MMP1/MMP2/MMP9, CCND1 and CDK4.
  FOS induces expression of VEGFA group, CXCL8, MMP1/MMP2/MMP9, CCND1 and CDK4.
  JUN induces expression of VEGFA group, CXCL8, MMP1/MMP2/MMP9, CCND1 and CDK4.
  RPS6KA5/120861697 [RPS6KA5] induces expression of MYC.
  ETS1 induces expression of VEGFA group, MMP1/MMP2/MMP9, CXCL8, CCND1 and CDK4.
  RASSF1 has lost its interaction with STK4 and CCND1.
  RALGDS activates RALA/RALB and RAC1 group (RAC1, RAC3, RHOA, 120858556 [RAC2], 120861180 [RAC2]).
  RAC1 group acts indirectly on MAPK10/MAPK9/MAPK8.
  RALA/RALB activates RALBP1 and PLD2/PLD1.
  PLD2/PLD1 activates Phosphatidate.
  RALBP1 inhibits CDC42 group (CDC42, RAC1, RAC3, 120858556 [RAC2], 120861180 [RAC2]).
  Diacylglycerol activates PRKCA/PRKCB/PRKCG and RASGRP1 group.
  KNG1 activates BDKRB1 group.
  EDN1 activates BDKRB1 group.
  BCR/ABL1 activates 120867072 [STAT5A]/120867075 [STAT5B] and GRB2.
  BCR/ABL1 activates the complex of CRK/CRKL + CBL by phosphorylation.
  The complex of CRK/CRKL + CBL activates PIK3CB group.
  120867072 [STAT5A]/120867075 [STAT5B] induces expression of BCL2L1/120851845 [BCL2L1]/120878500 [BCL2L1] and PIM1/PIM2.
  GRB2 activates SOS1/SOS2.
  SOS1/SOS2 activates KRAS/HRAS/NRAS.
  PTEN has lost its interaction with Phosphatidylinositol-3,4,5-trisphosphate.
  NKX3-1 has lost its interaction with AKT2/AKT1/AKT3.
  120862141 [CDKN2A] has lost its interaction with the complex of CCND1/CCND2/CCND3 + CDK4/CDK6.
  TERT activates DNA.
  The complex of MYC + MAX inhibits ZBTB17.
  The complex of MYC + MAX induces expression of CKS1B/CKS2/120854518 [CKS1].
  ZBTB17 induces expression of CDKN2B.
  CDKN2B inhibits the complex of CCND1/CCND2/CCND3 + CDK4/CDK6.
  CKS1B/CKS2/120854518 [CKS1] activates the complex of SKP2 + SKP1 group (SKP1, CUL1, RBX1, 120870469 [SKP1], 120878517 [SKP1], 120879643 [SKP1], 120878126 [CUL1]).
  The complex of SKP2 + SKP1 group inhibits CDKN1B.
  CDKN1B inhibits the complex of CDK2 + CCNE1/CCNE2.
  The complex of CDK2 + CCNE1/CCNE2 phosphorylates RB1.
  AGT activates BDKRB1 group.
  IL2 group (IL2, IL4, IL5, IL6, IL7, IL12A, IL12B, IL13, IL23A, EPO, IFNG, 120864735 [IL3], 120859897 [IFNA], 120860147 [IFNA], 120862199 [IFNA], 120862207 [IFNA], 120862234 [IFNA]) activates IL2RA group (IL2RA, IL2RG, IL3RA, IL4R, IL5RA, IL6R, IL6ST, IL7R, IL12RB1, IL12RB2, IL13RA1, IL15RA, IL23R, EPOR, IFNAR1, IFNAR2, IFNGR1, IFNGR2, 120858560 [IL2RB], 120861184 [IL2RB]).
  IL2RA group activates JAK1 group (JAK1, JAK2, JAK3, 120860228 [JAK2]).
  JAK1 group activates STAT3, STAT1, 120867072 [STAT5A]/120867075 [STAT5B] and STAT2/STAT4/STAT6 by phosphorylation.
  STAT3 induces expression of VEGFA group.
  STAT1 induces expression of VEGFA group.
  TGFA activates EGFR.
  EGFR activates PIK3CB group, JAK1 group and PLCG1/PLCG2.
  PLCG1/PLCG2 activates Diacylglycerol and Calcium cation.
  PRKCA/PRKCB/PRKCG activates ARAF/BRAF/RAF1 and ELK1.
  PRKCA/PRKCB/PRKCG acts indirectly on KRAS/HRAS/NRAS.
  Calcium cation activates PRKCA/PRKCB/PRKCG and CALM2 group (CALM2, CALM1, CALM3, CALML6, 120852515 [CALM], 120853084 [CALM], 120858425 [CALM], 120860890 [CALM], 120869481 [CALM], 120879484 [CALM]).
  CALM2 group activates CAMK2D group (CAMK2D, CAMK2A, CAMK2G, CAMK2B).
  CAMK2D group indirectly activates KRAS/HRAS/NRAS.
  PDGFA/PDGFB activates PDGFRA/PDGFRB.
  PDGFRA/PDGFRB activates PLCG1/PLCG2, GRB2 and PIK3CB group.
  IGF1/IGF2 activates IGF1R.
  IGF1R activates PLCG1/PLCG2, GRB2 and PIK3CB group.
  KITLG activates KIT.
  KIT activates PIK3CB group and GRB2.
  FLT3LG activates FLT3.
  FLT3 activates PIK3CB group and GRB2.
  EGF activates EGFR.
  ERBB2 activates PIK3CB group and JAK1 group.
  EML4/ALK activates JAK1 group and PIK3CB group.
  EML4/ALK indirectly activates KRAS/HRAS/NRAS.
  RASSF5 binds RASSF1.
  HGF activates MET.
  MET activates GRB2.
  FGF1 group (FGF1, FGF2, FGF7, FGF6, FGF5, FGF22, FGF17, FGF20, FGF8, FGF3, FGF4, FGF10, FGF18, FGF16, FGF9, FGF19, FGF21, FGF23) activates FGFR1 group (FGFR1, FGFR2, FGFR3, FGFR4).
  FGFR1 group activates GRB2.
  NTRK1 group (NTRK1, TPM3, TPR, TFG, 120857762 [TPM3]) acts indirectly on KRAS/HRAS/NRAS.
  NCOA4/120860461 [RET]/120865390 [RET] acts indirectly on KRAS/HRAS/NRAS.
  RASSF1 has lost its interaction with KRAS/HRAS/NRAS.
  DAPK2/DAPK3/DAPK1 has lost its interaction with MAPK1/MAPK3/120882996 [ERK].
  PAX8/PPARG binds RXRA/RXRB/RXRG.
  Estradiol-17beta binds the complex of NCOA1/NCOA3 + FOS/JUN/SP1 + ESR1/ESR2.
  The complex of NCOA1/NCOA3 + FOS/JUN/SP1 + ESR1/ESR2 induces expression of CCND1, MYC and PPARD.
  ZBTB16/RARA induces expression of JUP and CCNA2/CCNA1.
  JUP induces expression of PPARD, MYC and CCND1.
  JUP binds TCF7 group.
  PML/RARA inhibits SPI1.
  PML/RARA induces expression of JUP and CCNA2/CCNA1.
  SPI1 has lost its interaction with CSF3R, 120882426 [CSF2RA] and CSF1R.
  RUNX1/RUNX1T1 inhibits SPI1 and CEBPA.
  RUNX1/RUNX1T1 induces expression of JUP.
  RUNX1/RUNX1T1 has lost its interaction with CSF1R.
  CEBPA has lost its interaction with CSF3R, IL6, E2F1/E2F2/E2F3 and MYC.
  RUNX1 has lost its interaction with CSF1R.
  EML4/ALK activates PLCG1/PLCG2.
  Retinoate/9-cis-Retinoic acid has lost its interaction with the complex of RARB + RXRA/RXRB/RXRG.
  Estradiol-17beta binds ESR1/ESR2.

[Genes]
  WNT2B (120856080): protein Wnt-2b [K00182]
  WNT2 (120878206): protein Wnt-2 [K00182]
  WNT3A (120864656): protein Wnt-3a [K00312]
  WNT3 (120866987): proto-oncogene Wnt-3 [K00312]
  NQO1 (120872687): NAD(P)H dehydrogenase (quinone) [K00355; EC 1.6.5.2]
  WNT4 (120854508): protein Wnt-4 [K00408]
  WNT5B (120857844): protein Wnt-5b [K00444]
  WNT5A (120867939): protein Wnt-5a [K00444]
  WNT6 (120854363): protein Wnt-6 [K00445]
  HMOX1 (120858594): heme oxygenase 1 [K00510; EC 1.14.14.18]
  WNT7B (120858471): protein Wnt-7b [K00572]
  WNT7A (120868443): protein Wnt-7a [K00572]
  WNT8A (120863617): protein Wnt-8a [K00714]
  WNT8B (120873949): protein Wnt-8b [K00714]
  120852790: LOW QUALITY PROTEIN: glutathione S-transferase omega-1-like [K00799; EC 2.5.1.18]
  MGST3 (120855501): microsomal glutathione S-transferase 3 [K00799; EC 2.5.1.18]
  120856724: glutathione S-transferase Mu 5 [K00799; EC 2.5.1.18]
  120856725: glutathione S-transferase Mu 1 isoform X1 [K00799; EC 2.5.1.18]
  120856726: glutathione S-transferase Mu 1-like [K00799; EC 2.5.1.18]
  MGST1 (120858903): microsomal glutathione S-transferase 1 [K00799; EC 2.5.1.18]
  120859402: glutathione S-transferase A1-like [K00799; EC 2.5.1.18]
  120859403: glutathione S-transferase A1-like [K00799; EC 2.5.1.18]
  120859986: glutathione S-transferase Mu 1 [K00799; EC 2.5.1.18]
  120859988: glutathione S-transferase Mu 1-like [K00799; EC 2.5.1.18]
  120870011: glutathione S-transferase A2 [K00799; EC 2.5.1.18]
  GSTA4 (120870012): glutathione S-transferase A4 [K00799; EC 2.5.1.18]
  120870013: glutathione S-transferase alpha-4-like [K00799; EC 2.5.1.18]
  MGST2 (120870918): microsomal glutathione S-transferase 2 isoform X1 [K00799; EC 2.5.1.18]
  120871293: glutathione S-transferase theta-4 isoform X1 [K00799; EC 2.5.1.18]
  120871295: glutathione S-transferase theta-1 isoform X1 [K00799; EC 2.5.1.18]
  120871296: glutathione S-transferase theta-3-like isoform X1 [K00799; EC 2.5.1.18]
  120873606: glutathione S-transferase omega-1-like [K00799; EC 2.5.1.18]
  120873607: glutathione S-transferase omega-1-like isoform X1 [K00799; EC 2.5.1.18]
  GSTO2 (120873608): glutathione S-transferase omega-2 [K00799; EC 2.5.1.18]
  PIK3CB (120857849): phosphatidylinositol 4,5-bisphosphate 3-kinase catalytic subunit beta isoform [K00922; EC 2.7.1.153]
  PIK3CA (120871400): phosphatidylinositol 4,5-bisphosphate 3-kinase catalytic subunit alpha isoform [K00922; EC 2.7.1.153]
  PIK3CD (120880186): phosphatidylinositol 4,5-bisphosphate 3-kinase catalytic subunit delta isoform isoform X1 [K00922; EC 2.7.1.153]
  WNT9A (120864325): protein Wnt-9a isoform X1 [K01064]
  WNT9B (120866573): protein Wnt-9b [K01064]
  PTEN (120873785): phosphatidylinositol-3,4,5-trisphosphate 3-phosphatase and dual-specificity protein phosphatase PTEN [K01110; EC 3.1.3.16, 3.1.3.48, 3.1.3.67]
  PLD2 (120866109): phospholipase D2 isoform X1 [K01115; EC 3.1.4.4]
  PLD1 (120869461): phospholipase D1 isoform X1 [K01115; EC 3.1.4.4]
  PLCG1 (120869330): 1-phosphatidylinositol 4,5-bisphosphate phosphodiesterase gamma-1 isoform X1 [K01116; EC 3.1.4.11]
  F2 (120876939): prothrombin [K01313; EC 3.4.21.5]
  WNT10A (120854362): protein Wnt-10a [K01357]
  120858215: wingless-type MMTV integration site family, member 10 [K01357]
  120861284: wingless-type MMTV integration site family, member 10 [K01357]
  WNT11 (120876802): protein Wnt-11 [K01384]
  MMP1 (120876148): matrix metalloproteinase-1 (interstitial collagenase) [K01388; EC 3.4.24.7]
  MMP2 (120873204): matrix metalloproteinase-2 (gelatinase A) [K01398; EC 3.4.24.24]
  MMP9 (120869126): matrix metalloproteinase-9 (gelatinase B) [K01403; EC 3.4.24.35]
  WNT16 (120877289): protein Wnt-16 [K01558]
  FH (120880294): fumarate hydratase, mitochondrial isoform X1 [K01679; EC 4.2.1.2]
  APAF1 (120858692): apoptotic protease-activating factor [K02084]
  120852624: adenomatous polyposis coli protein isoform X1 [K02085]
  120861004: adenomatous polyposis coli protein isoform X1 [K02085]
  APC2 (120863696): adenomatous polyposis coli protein 2 isoform X1 [K02085]
  CDK4 (120857506): cyclin-dependent kinase 4 [K02089; EC 2.7.11.22]
  CDK6 (120877860): cyclin-dependent kinase 6 [K02091; EC 2.7.11.22]
  CTNNB1 (120867709): catenin beta-1 [K02105]
  AXIN1 (120854912): axin-1 isoform X1 [K02157]
  BAD (120874698): Bcl-2-antagonist of cell death [K02158]
  BAX (120872170): apoptosis regulator BAX isoform X1 [K02159]
  BCL2 (120880862): apoptosis regulator Bcl-2 [K02161]
  CALM2 (120851742): calmodulin-2 [K02183]
  120852515: calmodulin-like protein 4 isoform X1 [K02183]
  120853084: calmodulin-1 [K02183]
  CALM1 (120853545): calmodulin-1 isoform X1 [K02183]
  120858425: calmodulin-1-like [K02183]
  120860890: calmodulin-like protein 4 isoform X1 [K02183]
  120869481: calmodulin-like [K02183]
  CALM3 (120872248): calmodulin-3 [K02183]
  120879484: calmodulin-1-like [K02183]
  CALML6 (120879826): LOW QUALITY PROTEIN: calmodulin-like protein 6 [K02183]
  CASP3 (120865721): caspase-3 [K02187; EC 3.4.22.56]
  CDK2 (120857423): cyclin-dependent kinase 2 isoform X1 [K02206; EC 2.7.11.22]
  120854518: cyclin-dependent kinase regulatory subunit CKS1 [K02219]
  CKS1B (120855755): cyclin-dependent kinase regulatory subunit CKS1 [K02219]
  CKS2 (120861894): cyclin-dependent kinase regulatory subunit CKS1 [K02219]
  FZD2 (120867021): frizzled-2 [K02235]
  FZD3 (120860622): frizzled-3 [K02329]
  DVL2 (120866079): segment polarity protein dishevelled homolog DVL-2 isoform X1 [K02353]
  DVL3 (120871944): segment polarity protein dishevelled homolog DVL-3 isoform X1 [K02353]
  DVL1 (120880612): segment polarity protein dishevelled homolog DVL-1 isoform X1 [K02353]
  FZD4 (120874234): frizzled-4 [K02354]
  FADD (120874152): LOW QUALITY PROTEIN: FAS-associated death domain protein [K02373]
  FZD5 (120854561): frizzled-5 [K02375]
  120860124: frizzled 5/8 [K02375]
  FZD6 (120878963): frizzled-6 isoform X1 [K02376]
  FZD7 (120854611): frizzled-7 [K02432]
  FZD1 (120877844): frizzled-1 [K02432]
  NFKB1 (120861869): nuclear factor NF-kappa-B p105 subunit isoform X1 [K02580]
  NOTCH1 (120852153): neurogenic locus notch homolog protein 1 [K02599]
  TCF7 (120863661): transcription factor 7 isoform X1 [K02620]
  120856226: phosphatidylinositol 3-kinase regulatory subunit gamma [K02649]
  PIK3R2 (120864210): phosphatidylinositol 3-kinase regulatory subunit beta isoform X1 [K02649]
  PIK3R1 (120879604): phosphatidylinositol 3-kinase regulatory subunit alpha isoform X1 [K02649]
  PRKCA (120866588): protein kinase C alpha type isoform X1 [K02677; EC 2.7.11.13]
  ETS1 (120874300): C-ets-1 [K02678]
  HRAS (120874214): GTPase HRas isoform X1 [K02833]
  FZD10 (120871557): frizzled-10 [K02842]
  FZD9 (120878550): frizzled-9 [K02842]
  LRP6 (120858857): low-density lipoprotein receptor-related protein 6 isoform X1 [K03068]
  LRP5 (120874104): low-density lipoprotein receptor-related protein 5 [K03068]
  FRAT1 (120873964): proto-oncogene FRAT1 [K03069]
  GSK3B (120871233): glycogen synthase kinase-3 beta isoform X1 [K03083; EC 2.7.11.26]
  SKP1 (120863662): S-phase kinase-associated protein 1 [K03094]
  120870469: S-phase kinase-associated protein 1-like [K03094]
  120878517: S-phase kinase-associated protein 1 [K03094]
  120879643: S-phase kinase-associated protein 1-like [K03094]
  FRAT2 (120873961): GSK-3-binding protein FRAT2 [K03096]
  SOS1 (120851694): son of sevenless homolog 1 isoform X1 [K03099]
  SOS2 (120853124): son of sevenless homolog 2 [K03099]
  TRAF1 (120863585): TNF receptor-associated factor 1 [K03172]
  TRAF2 (120852193): TNF receptor-associated factor 2 isoform X1 [K03173; EC 2.3.2.27]
  TRAF3 (120875162): TNF receptor-associated factor 3 [K03174]
  TRAF6 (120876881): TNF receptor-associated factor 6 [K03175; EC 2.3.2.27]
  NTRK1 (120855667): high affinity nerve growth factor receptor [K03176; EC 2.7.10.1]
  120858193: wingless-type MMTV integration site family, member 1 [K03209]
  120861282: wingless-type MMTV integration site family, member 1 [K03209]
  CUL1 (120877870): cullin-1 [K03347]
  120878126: cullin-1-like [K03347]
  RBX1 (120857602): E3 ubiquitin-protein ligase RBX1 isoform X1 [K03868; EC 2.3.2.32]
  CUL2 (120869243): cullin-2 [K03870]
  VHL (120867756): von Hippel-Lindau disease tumor suppressor [K03871]
  120857623: elongin-C [K03872]
  120861734: elongin-C-like [K03872]
  120864339: elongin-C-like [K03872]
  ELOC (120879031): elongin-C isoform X1 [K03872]
  ELOB (120873867): elongin-B [K03873]
  SKP2 (120879342): S-phase kinase-associated protein 2 isoform X1 [K03875]
  KNG1 (120872422): kininogen-1 isoform X1 [K03898]
  120852599: proteinase-activated receptor 1-like [K03914]
  120860948: proteinase-activated receptor 1 [K03914]
  BDKRB1 (120875299): B1 bradykinin receptor [K03915]
  BDKRB2 (120875298): B2 bradykinin receptor [K03916]
  HSP90AB1 (120870074): heat shock protein HSP 90-beta [K04079]
  HSP90AA1 (120875165): heat shock protein HSP 90-alpha [K04079]
  AGTR1 (120858385): type-1 angiotensin II receptor [K04166]
  CXCR4 (120854493): C-X-C chemokine receptor type 4 [K04189]
  EDNRA (120871459): endothelin-1 receptor [K04197]
  EDNRB (120883031): endothelin receptor type B [K04198]
  F2RL3 (120864227): coagulation factor II (thrombin) receptor-like 3 [K04236]
  PTGER1 (120864100): prostaglandin E2 receptor EP1 subtype isoform X1 [K04258]
  PTGER2 (120852556): prostaglandin E2 receptor EP2 subtype [K04259]
  PTGER3 (120857002): prostaglandin E2 receptor EP3 subtype isoform X1 [K04260]
  PTGER4 (120879415): prostaglandin E2 receptor EP4 subtype [K04261]
  LPAR6 (120883043): lysophosphatidic acid receptor 6 [K04273]
  LPAR4 (120881936): lysophosphatidic acid receptor 4 [K04275]
  LPAR1 (120862540): lysophosphatidic acid receptor 1 [K04289]
  LPAR2 (120864308): lysophosphatidic acid receptor 2 [K04291]
  LPAR3 (120856938): lysophosphatidic acid receptor 3 [K04294]
  PRKACB (120856949): cAMP-dependent protein kinase catalytic subunit beta isoform X1 [K04345; EC 2.7.11.11]
  PRKACA (120864090): cAMP-dependent protein kinase catalytic subunit alpha [K04345; EC 2.7.11.11]
  GNA12 (120882944): guanine nucleotide-binding protein subunit alpha-12 [K04346]
  GNG12 (120857016): guanine nucleotide-binding protein G(I)/G(S)/G(O) subunit gamma-12 [K04347]
  GNG14 (120864061): putative guanine nucleotide-binding protein G(I)/G(S)/G(O) subunit gamma-14 [K04347]
  RASGRP1 (120853230): RAS guanyl-releasing protein 1 [K04350]
  EGF (120862277): LOW QUALITY PROTEIN: pro-epidermal growth factor [K04357]
  FGF7 (120852969): fibroblast growth factor 7 [K04358]
  FGF6 (120857882): fibroblast growth factor 6 [K04358]
  FGF5 (120861494): fibroblast growth factor 5 [K04358]
  FGF22 (120863735): fibroblast growth factor 22 [K04358]
  FGF17 (120865280): fibroblast growth factor 17 isoform X1 [K04358]
  FGF20 (120865787): fibroblast growth factor 20 [K04358]
  FGF8 (120873551): fibroblast growth factor 8 isoform X1 [K04358]
  FGF3 (120874109): fibroblast growth factor 3 [K04358]
  FGF4 (120874146): fibroblast growth factor 4 [K04358]
  FGF10 (120879448): fibroblast growth factor 10 [K04358]
  FGF18 (120879682): fibroblast growth factor 18 [K04358]
  FGF16 (120881943): fibroblast growth factor 16 [K04358]
  FGF9 (120882958): fibroblast growth factor 9 [K04358]
  PDGFA (120882986): platelet-derived growth factor subunit A [K04359]
  EGFR (120867903): epidermal growth factor receptor [K04361; EC 2.7.10.1]
  FGFR1 (120865665): fibroblast growth factor receptor 1 isoform X1 [K04362; EC 2.7.10.1]
  PDGFRA (120862113): platelet-derived growth factor receptor alpha [K04363; EC 2.7.10.1]
  GRB2 (120866765): growth factor receptor-bound protein 2 [K04364]
  BRAF (120877657): serine/threonine-protein kinase B-raf isoform X1 [K04365; EC 2.7.11.1]
  RAF1 (120868108): RAF proto-oncogene serine/threonine-protein kinase isoform X1 [K04366; EC 2.7.11.1]
  MAP2K1 (120852527): dual specificity mitogen-activated protein kinase kinase 1 isoform X1 [K04368; EC 2.7.12.2]
  120860906: dual specificity mitogen-activated protein kinase kinase 1 isoform X1 [K04368; EC 2.7.12.2]
  MAP2K2 (120864821): dual specificity mitogen-activated protein kinase kinase 2 isoform X1 [K04369; EC 2.7.12.2]
  MAPK1 (120871418): mitogen-activated protein kinase 1 [K04371; EC 2.7.11.24]
  MAPK3 (120876943): mitogen-activated protein kinase 3 [K04371; EC 2.7.11.24]
  120882996: mitogen-activated protein kinase 1-like [K04371; EC 2.7.11.24]
  ELK1 (120882074): ETS domain-containing protein Elk-1 [K04375]
  MYC (120878883): myc proto-oncogene protein [K04377]
  FOS (120852702): proto-oncogene c-Fos [K04379]
  AXIN2 (120866533): LOW QUALITY PROTEIN: axin-2 [K04385]
  TGFBR2 (120867879): TGF-beta receptor type-2 isoform X1 [K04388; EC 2.7.11.30]
  FASLG (120880243): tumor necrosis factor ligand superfamily member 6 [K04389]
  FAS (120873794): tumor necrosis factor receptor superfamily member 6 [K04390]
  RAC1 (120856144): ras-related C3 botulinum toxin substrate 1 [K04392]
  CDC42 (120855017): cell division control protein 42 homolog isoform X1 [K04393]
  CASP7 (120873906): caspase-7 isoform X1 [K04397; EC 3.4.22.60]
  CASP8 (120854621): caspase-8 isoform X1 [K04398; EC 3.4.22.61]
  CASP9 (120880582): caspase 9 [K04399; EC 3.4.22.62]
  GADD45A (120857017): growth arrest and DNA damage-inducible protein GADD45 alpha [K04402]
  GADD45B (120864775): growth arrest and DNA damage-inducible protein GADD45 beta [K04402]
  GADD45G (120864843): growth arrest and DNA damage-inducible protein GADD45 gamma [K04402]
  STK4 (120869551): serine\/threonine-protein kinase 4 isoform X1 [K04411]
  CRK (120866233): adapter molecule crk isoform X1 [K04438]
  CRKL (120871323): crk-like protein [K04438]
  MAPK10 (120861535): mitogen-activated protein kinase 10 isoform X1 [K04440; EC 2.7.11.24]
